Isopentenyl diphosphate biosynthesis via mevalonate pathway in Streptococcus pyogenes

Class: Isoprenoid biosynthesis. Proteins placed by automatic annotation (unreviewed entries).

Other members. Genes: mvaK2 (E0F66_00680, Q9FD57), mvaK1 (E0F66_00690, Q9FD59)
